IMP biosynthesis via de novo pathway in Janthinobacterium psychrotolerans

Class: Purine metabolism. Proteins placed by automatic annotation (unreviewed entries).

Sub-pathway: IMP from 5-formamido-1-(5-phospho-D-ribosyl)imidazole-4-carboxamide
Step 1 of 1: IMP cyclohydrolase (EC 3.5.4.10); phosphoribosylaminoimidazolecarboxamide formyltransferase (EC 2.1.2.3). Genes: purH (ASR47_100886, A0A1A7BZD1)
  IMP + H2O = 5-formamido-1-(5-phospho-D-ribosyl)imidazole-4-carboxamide [RHEA:18445]
  (6R)-10-formyltetrahydrofolate + 5-amino-1-(5-phospho-beta-D-ribosyl)imidazole-4-carboxamide = 5-formamido-1-(5-phospho-D-ribosyl)imidazole-4-carboxamide + (6S)-5,6,7,8-tetrahydrofolate [RHEA:22192]

Sub-pathway: N(1)-(5-phospho-D-ribosyl)glycinamide from 5-phospho-alpha-D-ribose 1-diphosphate
Step 1 of 2: amidophosphoribosyltransferase (EC 2.4.2.14). Genes: purF (ASR47_1001143, A0A1A7BT07)
  5-phospho-beta-D-ribosylamine + L-glutamate + diphosphate = 5-phospho-alpha-D-ribose 1-diphosphate + L-glutamine + H2O [RHEA:14905]
Step 2 of 2: phosphoribosylamine--glycine ligase (EC 6.3.4.13). Genes: purD (ASR47_1003342, A0A1A7BY57)
  5-phospho-beta-D-ribosylamine + glycine + ATP = N(1)-(5-phospho-beta-D-ribosyl)glycinamide + ADP + phosphate + H(+) [RHEA:17453]

Sub-pathway: N(2)-formyl-N(1)-(5-phospho-D-ribosyl)glycinamide from N(1)-(5-phospho-D-ribosyl)glycinamide (10-formyl THF route)
Step 1 of 1: phosphoribosylglycinamide formyltransferase 1 (EC 2.1.2.2). Genes: purN (ASR47_1012138, A0A1A7C4E2)
  N(1)-(5-phospho-beta-D-ribosyl)glycinamide + (6R)-10-formyltetrahydrofolate = N(2)-formyl-N(1)-(5-phospho-beta-D-ribosyl)glycinamide + (6S)-5,6,7,8-tetrahydrofolate + H(+) [RHEA:15053]

Sub-pathway: N(2)-formyl-N(1)-(5-phospho-D-ribosyl)glycinamide from N(1)-(5-phospho-D-ribosyl)glycinamide (formate route)
Step 1 of 1: phosphoribosylglycinamide formyltransferase 2 (EC 6.3.1.21). Genes: purT (ASR47_100457, A0A1A7BZ90)
  N(1)-(5-phospho-beta-D-ribosyl)glycinamide + formate + ATP = N(2)-formyl-N(1)-(5-phospho-beta-D-ribosyl)glycinamide + ADP + phosphate + H(+) [RHEA:24829]

Sub-pathway: 5-amino-1-(5-phospho-D-ribosyl)imidazole from N(2)-formyl-N(1)-(5-phospho-D-ribosyl)glycinamide
Step 1 of 2: phosphoribosylformylglycinamidine synthase (EC 6.3.5.3). Genes: purL (ASR47_100482, A0A1A7BZB3)
  N(2)-formyl-N(1)-(5-phospho-beta-D-ribosyl)glycinamide + L-glutamine + ATP + H2O = 2-formamido-N(1)-(5-O-phospho-beta-D-ribosyl)acetamidine + L-glutamate + ADP + phosphate + H(+) [RHEA:17129]
Step 2 of 2: phosphoribosylformylglycinamidine cyclo-ligase (EC 6.3.3.1). Genes: purM (ASR47_101676, A0A1A7C417)
  2-formamido-N(1)-(5-O-phospho-beta-D-ribosyl)acetamidine + ATP = 5-amino-1-(5-phospho-beta-D-ribosyl)imidazole + ADP + phosphate + H(+) [RHEA:23032]

Sub-pathway: 5-amino-1-(5-phospho-D-ribosyl)imidazole-4-carboxylate from 5-amino-1-(5-phospho-D-ribosyl)imidazole (N5-CAIR route)
Step 1 of 2: 5-(carboxyamino)imidazole ribonucleotide synthase (EC 6.3.4.18). Genes: purK (ASR47_101648, A0A1A7C5V1)
  5-amino-1-(5-phospho-beta-D-ribosyl)imidazole + hydrogencarbonate + ATP = 5-carboxyamino-1-(5-phospho-D-ribosyl)imidazole + ADP + phosphate + 2 H(+) [RHEA:19317]
Step 2 of 2: 5-(carboxyamino)imidazole ribonucleotide mutase (EC 5.4.99.18). Genes: purE (ASR47_101649, A0A1A7C6N6)
  5-carboxyamino-1-(5-phospho-D-ribosyl)imidazole + H(+) = 5-amino-1-(5-phospho-D-ribosyl)imidazole-4-carboxylate [RHEA:13193]

Sub-pathway: 5-amino-1-(5-phospho-D-ribosyl)imidazole-4-carboxamide from 5-amino-1-(5-phospho-D-ribosyl)imidazole-4-carboxylate
Step 1 of 2: phosphoribosylaminoimidazolesuccinocarboxamide synthase (EC 6.3.2.6). Genes: purC (ASR47_101650, A0A1A7C3A0)
  5-amino-1-(5-phospho-D-ribosyl)imidazole-4-carboxylate + L-aspartate + ATP = (2S)-2-[5-amino-1-(5-phospho-beta-D-ribosyl)imidazole-4-carboxamido]succinate + ADP + phosphate + 2 H(+) [RHEA:22628]
Step 2 of 2: adenylosuccinate lyase (EC 4.3.2.2). Genes: purB (ASR47_101552, A0A1A7C7K5)
  N(6)-(1,2-dicarboxyethyl)-AMP = fumarate + AMP [RHEA:16853]
  (2S)-2-[5-amino-1-(5-phospho-beta-D-ribosyl)imidazole-4-carboxamido]succinate = 5-amino-1-(5-phospho-beta-D-ribosyl)imidazole-4-carboxamide + fumarate [RHEA:23920]

Sub-pathway: formate from 10-formyl-5,6,7,8-tetrahydrofolate
Step 1 of 1: formyltetrahydrofolate deformylase (EC 3.5.1.10). Genes: purU (ASR47_101444, A0A1A7C514)
  (6R)-10-formyltetrahydrofolate + H2O = (6S)-5,6,7,8-tetrahydrofolate + formate + H(+) [RHEA:19833]
